One subsystem of Gut microbiome atlas model msp_0119, a genome-scale metabolic model of unclassified Acidaminococcaceae (metagenomic species pangenome msp_0119): 19 reactions.
The model file names no subsystems; reactions are grouped by the subsystem or pathway that their identifiers have in BiGG, VMH, KEGG or MetaCyc, so a group may be only a fragment of its pathway.

- L-Serine + indol => H2O + L-Tryptophan in the cytosol. L-Serine hydro-lyase (adding indoleglycerol-phosphate) (EC 4.2.1.20), no gene assigned.
- H+ + Pretyrosine => H2O + CO2 + L-Phenylalanine in the cytosol. L-Arogenate hydro-lyase (decarboxylating) (EC 4.2.1.51, 4.2.1.91), no gene assigned.
- Oxaloacetate + Pretyrosine <=> L-Aspartate + Prephenate in the cytosol. L-Aspartate:2-oxoglutarate aminotransferase (EC 2.6.1.57, 2.6.1.78), no gene assigned.
- H+ + Prephenate => H2O + CO2 + Phenylpyruvate in the cytosol. Prephenate hydro-lyase (decarboxylating) (EC 4.2.1.51, 4.2.1.91), no gene assigned.
- NAD + Prephenate => NADH + CO2 + p-hydroxyphenylpyruvate in the cytosol. Prephenate:NAD+ oxidoreductase(decarboxylating) (EC 1.3.1.12, 1.3.1.43, 1.3.1.52), no gene assigned.
- H2O + Phosphoenolpyruvate + D-Erythrose4-phosphate => Phosphate + H+ + DAHP in the cytosol. Phosphoenolpyruvate:D-erythrose-4-phosphate (EC 2.5.1.54, 4.1.2.15), no gene assigned.
- DAHP => Phosphate + H+ + 5-Dehydroquinate in the cytosol. 2-Dehydro-3-deoxy-D-arabino-heptonate 7-phosphate phosphate-lyase (EC 4.2.3.4, 4.6.1.3), no gene assigned.
- 5-Dehydroquinate => H2O + 3-Dehydroshikimate in the cytosol. 3-Dehydroquinate hydro-lyase (EC 4.2.1.10), no gene assigned.
- NADP + Shikimate <=> NADPH + H+ + 3-Dehydroshikimate in the cytosol. Shikimate:NADP+ 5-oxidoreductase (EC 1.1.1.25, 1.1.1.282), no gene assigned.
- Glyceraldehyde3-phosphate + indol => Indoleglycerol phosphate in the cytosol. (1S,2R)-1-C-(indol-3-yl)glycerol 3-phosphate (EC 4.1.2.8, 4.2.1.20), no gene assigned.
- ATP + Shikimate => ADP + 3-phosphoshikimate in the cytosol. ATP:shikimate 3-phosphotransferase (EC 2.7.1.71), no gene assigned.
- Phosphoenolpyruvate + 3-phosphoshikimate <=> Phosphate + H+ + 5-O--1-Carboxyvinyl-3-phosphoshikimate in the cytosol. Phosphoenolpyruvate:3-phosphoshikimate (EC 2.5.1.19), no gene assigned.
- 5-O--1-Carboxyvinyl-3-phosphoshikimate => Phosphate + H+ + Chorismate in the cytosol. 5-O-(1-Carboxyvinyl)-3-phosphoshikimate phosphate-lyase (EC 4.2.3.5), no gene assigned.
- NH3 + Chorismate => H2O + Pyruvate + H+ + Anthranilate in the cytosol. Chorismate pyruvate-lyase (amino-accepting) (EC 4.1.3.27), no gene assigned.
- Anthranilate + PRPP => PPi + N-5-phosphoribosyl-anthranilate in the cytosol. N-(5-Phospho-D-ribosyl)anthranilate:pyrophosphate (EC 2.4.2.18), no gene assigned.
- N-5-phosphoribosyl-anthranilate <=> 1-(2-carboxyphenylamino)-1-deoxyribulose 5-phosphate in the cytosol. N-(5-Phospho-beta-D-ribosyl)anthranilate ketol-isomerase (EC 5.3.1.24), no gene assigned.
- H+ + 1-(2-carboxyphenylamino)-1-deoxyribulose 5-phosphate => H2O + CO2 + Indoleglycerol phosphate in the cytosol. 1-(2-Carboxyphenylamino)-1-deoxy-D-ribulose-5-phosphate (EC 4.1.1.48), no gene assigned.
- L-Glutamine + Chorismate => Pyruvate + L-Glutamate + H+ + Anthranilate in the cytosol. Chorismate pyruvate-lyase (amino-accepting) (EC 4.1.3.27), no gene assigned.
- Chorismate => Prephenate in the cytosol. Chorismate pyruvatemutase (EC 5.4.99.5), no gene assigned.

Subsystem: Phenylalanine, tyrosine and tryptophan biosynthesis